AGORA2 Paenibacillus senegalensis JC66: Nucleotide interconversion
Organism: Paenibacillus senegalensis JC66
48 reactions and 31 genes.
Reactions are grouped by the subsystem they have in other AGORA2 strains.

- AMP + ATP <=> 2 ADP in the cytoplasm. Adenylate Kinase (EC 2.7.4.3), encoded by PSHG_RS25300. Rhea 12976; KEGG R00127; MetaNetX MNXR95450.
- ADPribose + H2O => AMP + 2 H+ + alpha-D-Ribose 5-phosphate in the cytoplasm. ADPribose Diphosphatase (EC 3.6.1.13), encoded by PSHG_RS02015 or PSHG_RS14520. MetaNetX MNXR95480.
- L-aspartate + GTP + IMP => N6-(1,2-Dicarboxyethyl)-AMP + GDP + 2 H+ + phosphate in the cytoplasm. Adenylosuccinate Synthase (EC 6.3.4.4), encoded by PSHG_RS04460 or PSHG_RS24440. Rhea 15756; KEGG R01135; MetaNetX MNXR95495.
- H2O + adenosine 3,5-bismonophosphate(4-) => AMP + phosphate in the cytoplasm. 3, 5-Bisphosphate Nucleotidase (EC 3.1.3.7, 3.1.3.97), no gene assigned. Rhea 10043; KEGG R00188; MetaNetX MNXR96321.
- ATP + CMP <=> ADP + CDP in the cytoplasm. Cytidylate Kinase (CMP) (EC 2.7.4.14, 2.7.4.25), encoded by PSHG_RS14250. Rhea 11603; KEGG R00512; MetaNetX MNXR97047.
- ATP + CDP <=> ADP + CTP in the cytoplasm. Nucleoside-Diphosphate Kinase (ATP:CDP) (EC 2.7.4.6), encoded by PSHG_RS14120. Rhea 25240; KEGG R00570; MetaNetX MNXR101936.
- CTP + H2O + H+ => Ammonium + UTP in the cytoplasm. dCTP deaminase (EC 3.5.4.13), encoded by PSHG_RS17290. MetaNetX MNXR82167.
- ATP + Ammonium + UTP => ADP + CTP + 2 H+ + phosphate in the cytoplasm. CTP Synthase (NH3) (EC 6.3.4.2), encoded by PSHG_RS23375. Rhea 16600; KEGG R00571; MetaNetX MNXR96944.
- ATP + UDP <=> ADP + UTP in the cytoplasm. Nucleoside-Diphosphate Kinase (ATP:UDP) (EC 2.7.4.6), encoded by PSHG_RS14120. Rhea 25101; KEGG R00156; MetaNetX MNXR101935.
- CDP + Reduced thioredoxin => dCDP + H2O + Oxidized thioredoxin in the cytoplasm. Ribonucleoside-Diphosphate Reductase (CDP) (EC 1.17.4.1), encoded by PSHG_RS01975 and PSHG_RS01970 and PSHG_RS01980. KEGG R02024; MetaNetX MNXR104064.
- ATP + dCMP <=> ADP + dCDP in the cytoplasm. Cytidylate Kinase (dCMP) (EC 2.7.4.13, 2.7.4.14, 2.7.4.25), encoded by PSHG_RS14250. Rhea 25097; KEGG R01665; MetaNetX MNXR97053.
- ATP + dCDP <=> ADP + dCTP in the cytoplasm. Nucleoside-Diphosphate Kinase (ATP:dCDP) (EC 2.7.4.6), encoded by PSHG_RS14120. Rhea 27681; KEGG R02326; MetaNetX MNXR101939.
- dCTP + H2O + H+ => dUTP + Ammonium in the cytoplasm. dCTP deaminase (EC 3.5.4.13), encoded by PSHG_RS17290. Rhea 22683; KEGG R02325; MetaNetX MNXR97201.
- ATP + dUDP <=> ADP + dUTP in the cytoplasm. Nucleoside-Diphosphate Kinase (ATP:dUDP) (EC 2.7.4.6), encoded by PSHG_RS14120. Rhea 28585; KEGG R02331; MetaNetX MNXR101938.
- ATP + dGMP <=> ADP + dGDP in the cytoplasm. Deoxyguanylate Kinase (dGMP:ATP) (EC 2.7.4.12, 2.7.4.13, 2.7.4.8), encoded by PSHG_RS04030. Rhea 12700; KEGG R02090; MetaNetX MNXR97320.
- ATP + dGDP <=> ADP + dGTP in the cytoplasm. Nucleoside-Diphosphate Kinase (ATP:dGDP) (EC 2.7.4.6), encoded by PSHG_RS14120. Rhea 27693; KEGG R01857; MetaNetX MNXR96118.
- dGTP + H2O => Deoxyguanosine + triphosphate(5-) in the cytoplasm. Nucleoside triphosphate tripolyhydrolase (EC 3.1.5.1), encoded by PSHG_RS24945. MetaNetX MNXR69563.
- AMP + triphosphate(5-) <=> ADP + Diphosphate in the cytoplasm. adenylate kinase (Inorganic triphosphate) (EC 2.7.4.3), encoded by PSHG_RS25300. MetaNetX MNXR480.
- Deoxyuridine + phosphate <=> 2-Deoxy-D-ribose 1-phosphate + uracil in the cytoplasm. Deoxyuridine Phosphorylase (EC 2.4.2.1, 2.4.2.2, 2.4.2.3, 2.4.2.4), encoded by PSHG_RS14480 or PSHG_RS14475 or PSHG_RS14465. Rhea 22827; KEGG R02484; MetaNetX MNXR97818.
- H2O + IMP + NAD+ => H+ + NADH + Xanthosine 5-phosphate in the cytoplasm. IMP Dehydrogenase (EC 1.1.1.205), encoded by PSHG_RS03070 or PSHG_RS04400 or PSHG_RS13605 or PSHG_RS25400. Rhea 11711; KEGG R01130; MetaNetX MNXR100830.
- ATP + L-glutamine + H2O + Xanthosine 5-phosphate => AMP + L-glutamate + GMP + 2 H+ + Diphosphate in the cytoplasm. GMP Synthase (EC 6.3.5.2), encoded by PSHG_RS10770. Rhea 11683; KEGG R01231; MetaNetX MNXR100384.
- ATP + GMP <=> ADP + GDP in the cytoplasm. Guanylate Kinase (GMP:ATP) (EC 2.7.4.8), encoded by PSHG_RS04030. Rhea 20783; KEGG R00332; MetaNetX MNXR100144.
- dATP + GMP <=> dADP + GDP in the cytoplasm. guanylate kinase (GMPdATP) (EC 2.7.4.8), encoded by PSHG_RS04030. MetaNetX MNXR69139.
- ATP + dADP <=> ADP + dATP in the cytoplasm. Nucleoside-Diphosphate Kinase (ATP:dADP) (EC 2.7.4.6), encoded by PSHG_RS14120. Rhea 27677; KEGG R01137; MetaNetX MNXR101940.
- ATP + dAMP(2-) <=> ADP + dADP in the cytoplasm. ATP:AMP Phosphotransferase Ec:2.7.4.11, encoded by PSHG_RS25300. MetaNetX MNXR68634.
- GMP + H2O => Guanosine + phosphate in the cytoplasm. 5-Nucleotidase (GMP) (EC 3.1.3.5), encoded by PSHG_RS22415 or PSHG_RS20125. Rhea 27717; KEGG R01227; MetaNetX MNXR100381.
- Guanosine + H2O => Guanine + D-ribose in the cytoplasm. Guanosine ribohydrolase (EC 3.2.2.1), encoded by PSHG_RS10050. MetaNetX MNXR69180.
- H2O + Xanthosine 5-phosphate => phosphate + xanthosine in the cytoplasm. 5-Nucleotidase (XMP) (EC 3.1.3.5), encoded by PSHG_RS20125 or PSHG_RS22415. Rhea 28533; KEGG R02719; MetaNetX MNXR102029.
- phosphate + xanthosine <=> alpha-D-Ribose 1-phosphate + Xanthine in the cytoplasm. Purine-Nucleoside Phosphorylase (Xanthosine) (EC 2.4.2.-, 2.4.2.1), encoded by PSHG_RS14480 or PSHG_RS14475. Rhea 27641; KEGG R02297; MetaNetX MNXR103349.
- Adenosine + phosphate <=> Adenine + alpha-D-Ribose 1-phosphate in the cytoplasm. Purine-Nucleoside Phosphorylase (Adenosine) (EC 2.4.2.1), encoded by PSHG_RS14475 or PSHG_RS14480. Rhea 27645; KEGG R01561; MetaNetX MNXR103343.
- Adenine + H2O + H+ => Hypoxanthine + Ammonium in the cytoplasm. adenine deaminase (EC 3.5.4.2), encoded by PSHG_RS22000 or PSHG_RS22195. Rhea 23691; KEGG R01244; MetaNetX MNXR95443.
- H2O + xanthosine => D-ribose + Xanthine in the cytoplasm. Xanthosine hydrolase (EC 3.2.2.8), encoded by PSHG_RS10050. MetaNetX MNXR70077.
- H2O + Inosine => Hypoxanthine + D-ribose in the cytoplasm. Inosine hydrolase (EC 3.2.2.8), encoded by PSHG_RS10050. MetaNetX MNXR69281.
- ATP + GDP <=> ADP + GTP in the cytoplasm. Nucleoside-Diphosphate Kinase (ATP:GDP) (EC 2.7.4.6), encoded by PSHG_RS14120. Rhea 27689; KEGG R00330; MetaNetX MNXR96119.
- dAMP(2-) + H2O => 2-deoxyadenosine + phosphate in the cytoplasm. 5-Nucleotidase (dAMP) (EC 3.1.3.5, 3.1.3.89), encoded by PSHG_RS22415 or PSHG_RS20125. Rhea 29374; KEGG R02088; MetaNetX MNXR102036.
- AMP + H2O => Adenosine + phosphate in the cytoplasm. 5-Nucleotidase (AMP) (EC 3.1.3.5), encoded by PSHG_RS22415 or PSHG_RS20125. Rhea 29378; KEGG R00183; MetaNetX MNXR102037.
- dGMP + H2O => Deoxyguanosine + phosphate in the cytoplasm. 5-Nucleotidase (dGMP) (EC 3.1.3.5, 3.1.3.89), encoded by PSHG_RS22415 or PSHG_RS20125. Rhea 29382; KEGG R01968; MetaNetX MNXR102038.
- ADP + Reduced thioredoxin => dADP + H2O + Oxidized thioredoxin in the cytoplasm. Ribonucleoside-Diphosphate Reductase (ADP) (EC 1.17.4.1), encoded by PSHG_RS01970 and PSHG_RS01975 and PSHG_RS01980. KEGG R02017; MetaNetX MNXR104060.
- GDP + Reduced thioredoxin => dGDP + H2O + Oxidized thioredoxin in the cytoplasm. Ribonucleoside-Diphosphate Reductase (GDP) (EC 1.17.4.1), encoded by PSHG_RS01980 and PSHG_RS01975 and PSHG_RS01970. KEGG R02019; MetaNetX MNXR104062.
- Reduced thioredoxin + UDP => dUDP + H2O + Oxidized thioredoxin in the cytoplasm. Ribonucleoside-Diphosphate Reductase (UDP) (EC 1.17.4.1), encoded by PSHG_RS01980 and PSHG_RS01975 and PSHG_RS01970. KEGG R02018; MetaNetX MNXR104066.
- ATP + H+ + sulfate => 5-adenylyl sulfate(2-) + Diphosphate in the cytoplasm. Sulfate Adenylyltransferase (EC 2.7.7.4), encoded by PSHG_RS25365. KEGG R00529; MetaNetX MNXR104240.
- 5-adenylyl sulfate(2-) + ATP => ADP + H+ + Phosphoadenosine phosphosulfate in the cytoplasm. Adenylyl-Sulfate Kinase (EC 2.7.1.25), encoded by PSHG_RS03785. Rhea 24155; KEGG R00509; MetaNetX MNXR95159.
- dUMP + 5,10-Methylenetetrahydrofolate => 7,8-Dihydrofolate + dTMP in the cytoplasm. Thymidylate Synthase (EC 2.1.1.45), encoded by PSHG_RS09305. KEGG R02101; MetaNetX MNXR104889.
- ATP + dTMP => ADP + dTDP in the cytoplasm. DTMP Kinase (EC 2.7.4.12, 2.7.4.13, 2.7.4.9), encoded by PSHG_RS24990. Rhea 13520; KEGG R02094; MetaNetX MNXR97804.
- ATP + dTDP <=> ADP + dTTP in the cytoplasm. Nucleoside-Diphosphate Kinase (ATP:dTDP) (EC 2.7.4.6), encoded by PSHG_RS14120. Rhea 27685; KEGG R02093; MetaNetX MNXR101937.
- ATP + UMP => ADP + UDP in the cytoplasm. uridylate kinase (UMP) (EC 2.7.4.22), no gene assigned.
- Cytidine + ITP(3-) => CMP + H+ + IDP(3-) in the cytoplasm. ITPcytidine 5-phosphotransferase (EC 2.7.4.14), encoded by PSHG_RS14250. MetaNetX MNXR73711.
- ATP + IDP(3-) <=> ADP + ITP(3-) in the cytoplasm. Nucleoside-Diphosphate Kinase (ATP:IDP) (EC 2.7.4.6), encoded by PSHG_RS14120. Rhea 30350; KEGG R00722; MetaNetX MNXR101941.